Organism: Albidovulum aquaemixtae. Proteins placed by automatic annotation (unreviewed entries).

Sub-pathway: XMP from xanthine
Step 1 of 1: xanthine phosphoribosyltransferase (EC 2.4.2.22); hypoxanthine phosphoribosyltransferase (EC 2.4.2.8). Genes: gpt (DEA8626_01248, A0A2R8B586)
  XMP + diphosphate = xanthine + 5-phospho-alpha-D-ribose 1-diphosphate [RHEA:10800]
  IMP + diphosphate = hypoxanthine + 5-phospho-alpha-D-ribose 1-diphosphate [RHEA:17973]
  GMP + diphosphate = guanine + 5-phospho-alpha-D-ribose 1-diphosphate [RHEA:25424]

Pathway: XMP biosynthesis via salvage pathway (purine metabolism) in Albidovulum aquaemixtae.
